Target: Osbpl10
Organism: Mus musculus (translated from human by orthology)
Identifier: S4R1M9
Protein name: Oxysterol-binding protein-related protein 10

Regulation collected from pathway and interaction resources:
- Myc (Myc proto-oncogene protein) inhibits Osbpl10 [SPIKE; PMID 17093053]
- Foxp3 (Forkhead box protein P3) regulates transcription of Osbpl10 [HTRIdb; PMID 20554955]
- Binding partners, no direction known: Osbpl9 [HINT, IntAct; PMID 19615732, 22906437]